Gluconeogenesis in Skermanella stibiiresistens SB22

Class: Carbohydrate biosynthesis. Proteins placed by automatic annotation (unreviewed entries).

Member: triose-phosphate isomerase (EC 5.3.1.1). Genes: tpiA (N825_20570, W9HC36)
  D-glyceraldehyde 3-phosphate = dihydroxyacetone phosphate [RHEA:18585]
Member: phosphoenolpyruvate carboxykinase (ATP) (EC 4.1.1.49). Genes: pckA (N825_01670, W9H9L6)
  oxaloacetate + ATP = phosphoenolpyruvate + ADP + CO2 [RHEA:18617]
